# Ascorbate and aldarate metabolism - Granulicella sp. WH15
KEGG pathway grw00053
Organism: Granulicella sp. WH15 (Prokaryotes > Bacteria > Acidobacteriota > Granulicella)
Projected from a reference pathway through KEGG orthologs, so not all of it need apply to this organism.
Class: Metabolism > Carbohydrate metabolism

Reactions:
  UDP-glucose => UDP-glucuronate. UDP-glucose + H2O + 2 NAD+ <=> UDP-glucuronate + 2 NADH + 2 H+ (R00286, EC 1.1.1.22). Catalysed by UDPglucose 6-dehydrogenase: FTO74_06820.
  L-Gulonate <=> L-Gulono-1,4-lactone. L-Gulono-1,4-lactone + H2O <=> L-Gulonate (R02933, EC 3.1.1.17). Catalysed by gluconolactonase: FTO74_07610, FTO74_09070, FTO74_13180, FTO74_13945, FTO74_15320.
  L-Ribulose 5-phosphate <=> D-Xylulose 5-phosphate (R05850, EC 5.1.3.4). Catalysed by L-ribulose-5-phosphate 4-epimerase: FTO74_06865.
  GDP-mannose <=> GDP-L-galactose (R00889, EC 5.1.3.18). Catalysed by GDP-D-mannose 3', 5'-epimerase: FTO74_17745.
  D-Glucuronolactone <=> D-Glucarate. D-Glucuronolactone + NAD+ + 2 H2O <=> D-Glucarate + NADH + H+ (R02957, EC 1.2.1.3). Catalysed by aldehyde dehydrogenase (NAD+): FTO74_09940.
  2,5-Dioxopentanoate <=> 2-Oxoglutarate. 2,5-Dioxopentanoate + NADP+ + H2O <=> 2-Oxoglutarate + NADPH + H+ (R00264, EC 1.2.1.26, 1.2.1.3). Catalysed by aldehyde dehydrogenase (NAD+): FTO74_09940; 2,5-dioxopentanoate dehydrogenase: FTO74_13980.
  L-Lyxonate => 2-Dehydro-3-deoxy-L-arabinonate. L-Lyxonate <=> 2-Dehydro-3-deoxy-L-arabinonate + H2O (R12761, EC 4.2.1.176). Catalysed by L-lyxonate dehydratase: FTO74_13075.
  GDP-mannose <=> GDP-L-gulose (R07672, EC 5.1.3.18). Catalysed by GDP-D-mannose 3', 5'-epimerase: FTO74_17745.
  GDP-L-gulose <=> GDP-L-galactose (R07673, EC 5.1.3.-). Catalysed by GDP-D-mannose 3', 5'-epimerase: FTO74_17745.
  2-Dehydro-3-deoxy-D-xylonate <=> 2,5-Dioxopentanoate. 2-Dehydro-3-deoxy-D-xylonate <=> 2,5-Dioxopentanoate + H2O (R09186, EC 4.2.1.141). Catalysed by 2-dehydro-3-deoxy-D-arabinonate dehydratase: FTO74_13960.
